L-histidine biosynthesis in Ammonifex thiophilus

Class: Amino-acid biosynthesis. Proteins placed by automatic annotation (unreviewed entries).

Sub-pathway: L-histidine from 5-phospho-alpha-D-ribose 1-diphosphate
Step 1 of 9: ATP phosphoribosyltransferase (EC 2.4.2.17). Genes: hisG (DXX99_00985, A0A3D8P5P0)
  1-(5-phospho-beta-D-ribosyl)-ATP + diphosphate = 5-phospho-alpha-D-ribose 1-diphosphate + ATP [RHEA:18473]
Step 3 of 9: phosphoribosyl-AMP cyclohydrolase (EC 3.5.4.19); phosphoribosyl-ATP diphosphatase (EC 3.6.1.31). Genes: hisI (DXX99_02010, A0A3D8P807)
  1-(5-phospho-beta-D-ribosyl)-5'-AMP + H2O = 1-(5-phospho-beta-D-ribosyl)-5-[(5-phospho-beta-D-ribosylamino)methylideneamino]imidazole-4-carboxamide [RHEA:20049]
  1-(5-phospho-beta-D-ribosyl)-ATP + H2O = 1-(5-phospho-beta-D-ribosyl)-5'-AMP + diphosphate + H(+) [RHEA:22828]
Step 4 of 9: 1-(5-phosphoribosyl)-5-[(5-phosphoribosylamino)methylideneamino]imidazole-4-carboxamide isomerase (EC 5.3.1.16). Genes: hisA (DXX99_02000, A0A3D8P8H4)
  1-(5-phospho-beta-D-ribosyl)-5-[(5-phospho-beta-D-ribosylamino)methylideneamino]imidazole-4-carboxamide = 5-[(5-phospho-1-deoxy-D-ribulos-1-ylimino)methylamino]-1-(5-phospho-beta-D-ribosyl)imidazole-4-carboxamide [RHEA:15469]
Step 5 of 9: imidazole glycerol-phosphate synthase (EC 4.3.2.10). Genes: hisF (DXX99_02005, A0A3D8P682)
  5-[(5-phospho-1-deoxy-D-ribulos-1-ylimino)methylamino]-1-(5-phospho-beta-D-ribosyl)imidazole-4-carboxamide + L-glutamine = D-erythro-1-(imidazol-4-yl)glycerol 3-phosphate + 5-amino-1-(5-phospho-beta-D-ribosyl)imidazole-4-carboxamide + L-glutamate + H(+) [RHEA:24793]
Step 5 of 9: imidazole glycerol-phosphate synthase (EC 4.3.2.10); glutaminase (EC 3.5.1.2). Genes: hisH (DXX99_01995, A0A3D8P687)
  5-[(5-phospho-1-deoxy-D-ribulos-1-ylimino)methylamino]-1-(5-phospho-beta-D-ribosyl)imidazole-4-carboxamide + L-glutamine = D-erythro-1-(imidazol-4-yl)glycerol 3-phosphate + 5-amino-1-(5-phospho-beta-D-ribosyl)imidazole-4-carboxamide + L-glutamate + H(+) [RHEA:24793]
  L-glutamine + H2O = L-glutamate + NH4(+) [RHEA:15889]
Step 6 of 9: imidazoleglycerol-phosphate dehydratase (EC 4.2.1.19). Genes: hisB (DXX99_01990, A0A3D8P680)
  D-erythro-1-(imidazol-4-yl)glycerol 3-phosphate = 3-(imidazol-4-yl)-2-oxopropyl phosphate + H2O [RHEA:11040]
Step 7 of 9: histidinol-phosphate transaminase (EC 2.6.1.9). Genes: hisC (DXX99_10125, A0A3D8P3B4)
  L-histidinol phosphate + 2-oxoglutarate = 3-(imidazol-4-yl)-2-oxopropyl phosphate + L-glutamate [RHEA:23744]
Step 8 of 9: histidinol-phosphatase (EC 3.1.3.15). Genes: DXX99_03010 (A0A3D8P6C8)
  L-histidinol phosphate + H2O = L-histidinol + phosphate [RHEA:14465]
Step 9 of 9: histidinol dehydrogenase (EC 1.1.1.23). Genes: hisD (DXX99_01985, A0A3D8P7I1)
  L-histidinol + 2 NAD(+) + H2O = L-histidine + 2 NADH + 3 H(+) [RHEA:20641]
